Pathway: Pyruvate metabolism - Weissella jogaejeotgali
KEGG pathway wjo00620
Organism: Weissella jogaejeotgali (Prokaryotes > Bacteria > Bacilli > Weissella)
The steps and any description are KEGG's general ones. This genome's genes are matched to them by orthology.
Only part of this genome's gene assignments is listed here.
Class: Metabolism > Carbohydrate metabolism

Pyruvate oxidation, pyruvate => acetyl-CoA (module M00307, complete in this genome)
Step 1: Pyruvate + Thiamin diphosphate => 2-(alpha-Hydroxyethyl)thiamine diphosphate. Pyruvate + Thiamin diphosphate <=> 2-(alpha-Hydroxyethyl)thiamine diphosphate + CO2 (R00014, EC 1.2.4.1). Catalysed by pyruvate dehydrogenase E1 component subunit alpha: FOL01_1168; pyruvate dehydrogenase E1 component subunit beta: FOL01_1167.
Step 2: 2-(alpha-Hydroxyethyl)thiamine diphosphate + Enzyme N6-(lipoyl)lysine <=> [Dihydrolipoyllysine-residue acetyltransferase] S-acetyldihydrolipoyllysine + Thiamin diphosphate (R03270, EC 1.2.4.1). Catalysed by pyruvate dehydrogenase E1 component subunit alpha: FOL01_1168; pyruvate dehydrogenase E1 component subunit beta: FOL01_1167.
Step 3: [Dihydrolipoyllysine-residue acetyltransferase] S-acetyldihydrolipoyllysine <=> Acetyl-CoA + Enzyme N6-(dihydrolipoyl)lysine. Acetyl-CoA + Enzyme N6-(dihydrolipoyl)lysine <=> CoA + [Dihydrolipoyllysine-residue acetyltransferase] S-acetyldihydrolipoyllysine (R02569, EC 2.3.1.12). Catalysed by pyruvate dehydrogenase E2 component (dihydrolipoyllysine-residue acetyltransferase): FOL01_1166.
- Alternative to steps 1-3: Pyruvate => Acetyl-CoA. Pyruvate + CoA + NAD+ <=> Acetyl-CoA + CO2 + NADH + H+ (R00209, EC 1.2.1.104). Catalysed by pyruvate dehydrogenase E1 component subunit alpha: FOL01_1168; pyruvate dehydrogenase E1 component subunit beta: FOL01_1167; dihydrolipoyl dehydrogenase: FOL01_1165; pyruvate dehydrogenase E2 component (dihydrolipoyllysine-residue acetyltransferase): FOL01_1166.
Step 4: Enzyme N6-(dihydrolipoyl)lysine <=> Enzyme N6-(lipoyl)lysine. Enzyme N6-(dihydrolipoyl)lysine + NAD+ <=> Enzyme N6-(lipoyl)lysine + NADH + H+ (R07618, EC 1.8.1.4). Catalysed by dihydrolipoyl dehydrogenase: FOL01_1165.

Phosphate acetyltransferase-acetate kinase pathway, acetyl-CoA => acetate (module M00579, complete in this genome)
Step 1: Acetyl-CoA <=> Acetyl phosphate. Acetyl-CoA + Orthophosphate <=> CoA + Acetyl phosphate (R00230, EC 2.3.1.8). Catalysed by phosphate acetyltransferase: FOL01_0528.
Step 2: Acetyl phosphate <=> Acetate. ATP + Acetate <=> ADP + Acetyl phosphate (R00315, EC 2.7.2.1). Catalysed by acetate kinase: FOL01_1391.

Further reactions
- Pyruvate <=> Phosphoenolpyruvate. ATP + Pyruvate + H2O <=> AMP + Phosphoenolpyruvate + Orthophosphate (R00199, EC 2.7.9.2). Catalysed by pyruvate, water dikinase: FOL01_1645.
- Phosphoenolpyruvate => Pyruvate. ATP + Pyruvate <=> ADP + Phosphoenolpyruvate (R00200, EC 2.7.1.40). Catalysed by pyruvate kinase: FOL01_1423.
- Pyruvate => Acetyl phosphate. Pyruvate + Orthophosphate + Oxygen <=> Acetyl phosphate + Hydrogen peroxide + CO2 (R00207, EC 1.2.3.3). Catalysed by pyruvate oxidase: FOL01_0242.
- Acetyl phosphate => Acetate. Acetyl phosphate + H2O <=> Acetate + Orthophosphate (R00317, EC 3.6.1.7). Catalysed by acylphosphatase: FOL01_1889.
- Pyruvate => Oxaloacetate. ATP + Pyruvate + HCO3- <=> ADP + Orthophosphate + Oxaloacetate (R00344, EC 6.4.1.1). Catalysed by pyruvate carboxylase: FOL01_0825.
- Acetyl-CoA => Malonyl-CoA. ATP + Acetyl-CoA + HCO3- <=> ADP + Orthophosphate + Malonyl-CoA (R00742, EC 6.4.1.2). Catalysed by acetyl-CoA carboxylase, biotin carboxylase subunit: FOL01_0606; acetyl-CoA carboxylase carboxyl transferase subunit alpha: FOL01_0608; acetyl-CoA carboxylase carboxyl transferase subunit beta: FOL01_0607; acetyl-CoA carboxylase biotin carboxyl carrier protein: FOL01_0604.
- Pyruvate <=> (R)-Lactate. (R)-Lactate + Quinone <=> Pyruvate + Hydroquinone (R11591, EC 1.1.5.12). Catalysed by D-lactate dehydrogenase (quinone): FOL01_0848.
- (R)-Lactate <=> Pyruvate. (R)-Lactate + NAD+ <=> Pyruvate + NADH + H+ (R00704, EC 1.1.1.28). Catalysed by D-lactate dehydrogenase (quinone): FOL01_0848; D-lactate dehydrogenase: FOL01_0564, FOL01_1606, FOL01_1943, FOL01_1959.
- Phosphoenolpyruvate => Pyruvate. Nucleoside triphosphate + Pyruvate <=> NDP + Phosphoenolpyruvate (R02320, EC 2.7.1.40). Catalysed by pyruvate kinase: FOL01_1423.
- (S)-Lactate <=> Pyruvate. (S)-Lactate + NAD+ <=> Pyruvate + NADH + H+ (R00703, EC 1.1.1.27). Catalysed by L-lactate dehydrogenase: FOL01_1901.
- Acetaldehyde <=> Acetyl-CoA. Acetaldehyde + CoA + NAD+ <=> Acetyl-CoA + NADH + H+ (R00228, EC 1.2.1.10). Catalysed by acetaldehyde dehydrogenase / alcohol dehydrogenase: FOL01_1787.
- Ethanol <=> Acetaldehyde. Ethanol + NAD+ <=> Acetaldehyde + NADH + H+ (R00754, EC 1.1.1.1). Catalysed by acetaldehyde dehydrogenase / alcohol dehydrogenase: FOL01_1787; alcohol dehydrogenase, propanol-preferring: FOL01_0351, FOL01_1545.

Modules complete in this genome
- Phosphate acetyltransferase-acetate kinase pathway, acetyl-CoA => acetate (M00579)
- Pyruvate oxidation, pyruvate => acetyl-CoA (M00307)
